# Biosynthesis of unsaturated fatty acids - Penaeus chinensis (fleshy prawn)
KEGG pathway pchn01040
Organism: Penaeus chinensis (fleshy prawn) (Eukaryotes > Animals > other Arthropods > Crustaceans)
Derived from the reference map by orthology, which does not show that the pathway is active here.
Class: Metabolism > Lipid metabolism

beta-Oxidation, peroxisome, VLCFA (module M00861, complete in this genome):
1. (6Z,9Z,12Z,15Z,18Z,21Z)-Tetracosahexaenoyl-CoA => (2E,6Z,9Z,12Z,15Z,18Z,21Z)-Tetracosaheptaenoyl-CoA. (6Z,9Z,12Z,15Z,18Z,21Z)-Tetracosahexaenoyl-CoA + Oxygen <=> (2E,6Z,9Z,12Z,15Z,18Z,21Z)-Tetracosaheptaenoyl-CoA + Hydrogen peroxide (R07934, EC 1.3.3.6). Catalysed by acyl-CoA oxidase: 125025385, 125025497, 125039773, 125040653, 125047784.
2. (2E,6Z,9Z,12Z,15Z,18Z,21Z)-Tetracosaheptaenoyl-CoA => (3R,6Z,9Z,12Z,15Z,18Z,21Z)-3-Hydroxytetracosahexaenoyl-CoA. (3R,6Z,9Z,12Z,15Z,18Z,21Z)-3-Hydroxytetracosahexaenoyl-CoA <=> (2E,6Z,9Z,12Z,15Z,18Z,21Z)-Tetracosaheptaenoyl-CoA + H2O (R07935, EC 4.2.1.119). Catalysed by (3R)-3-hydroxyacyl-CoA dehydrogenase / 3a,7a,12a-trihydroxy-5b-cholest-24-enoyl-CoA hydratase / enoyl-CoA hydratase 2: 125025607.
3. (3R,6Z,9Z,12Z,15Z,18Z,21Z)-3-Hydroxytetracosahexaenoyl-CoA => (6Z,9Z,12Z,15Z,18Z,21Z)-3-Oxotetracosahexaenoyl-CoA. (3R,6Z,9Z,12Z,15Z,18Z,21Z)-3-Hydroxytetracosahexaenoyl-CoA + NAD+ <=> (6Z,9Z,12Z,15Z,18Z,21Z)-3-Oxotetracosahexaenoyl-CoA + NADH + H+ (R07936, EC 1.1.1.-). Catalysed by (3R)-3-hydroxyacyl-CoA dehydrogenase / 3a,7a,12a-trihydroxy-5b-cholest-24-enoyl-CoA hydratase / enoyl-CoA hydratase 2: 125025607.
4. (6Z,9Z,12Z,15Z,18Z,21Z)-3-Oxotetracosahexaenoyl-CoA => (4Z,7Z,10Z,13Z,16Z,19Z)-Docosahexaenoyl-CoA. (4Z,7Z,10Z,13Z,16Z,19Z)-Docosahexaenoyl-CoA + Acetyl-CoA <=> CoA + (6Z,9Z,12Z,15Z,18Z,21Z)-3-Oxotetracosahexaenoyl-CoA (R07937, EC 2.3.1.176). Catalysed by sterol carrier protein 2: ScpX (125027968).
5. New starting compound: (6Z,9Z,12Z,15Z,18Z)-Tetracosapentaenoyl-CoA => (2E,6Z,9Z,12Z,15Z,18Z)-Tetracosahexaenoyl-CoA. (6Z,9Z,12Z,15Z,18Z)-Tetracosapentaenoyl-CoA + Oxygen <=> (2E,6Z,9Z,12Z,15Z,18Z)-Tetracosahexaenoyl-CoA + Hydrogen peroxide (R07950, EC 1.3.3.6). Catalysed by acyl-CoA oxidase: 125025385, 125025497, 125039773, 125040653, 125047784.
6. (2E,6Z,9Z,12Z,15Z,18Z)-Tetracosahexaenoyl-CoA => (3R,6Z,9Z,12Z,15Z,18Z)-3-Hydroxytetracosapentaenoyl-CoA. (3R,6Z,9Z,12Z,15Z,18Z)-3-Hydroxytetracosapentaenoyl-CoA <=> (2E,6Z,9Z,12Z,15Z,18Z)-Tetracosahexaenoyl-CoA + H2O (R07951, EC 4.2.1.119). Catalysed by (3R)-3-hydroxyacyl-CoA dehydrogenase / 3a,7a,12a-trihydroxy-5b-cholest-24-enoyl-CoA hydratase / enoyl-CoA hydratase 2: 125025607.
7. (3R,6Z,9Z,12Z,15Z,18Z)-3-Hydroxytetracosapentaenoyl-CoA => (6Z,9Z,12Z,15Z,18Z)-3-Oxotetracosapentaenoyl-CoA. (3R,6Z,9Z,12Z,15Z,18Z)-3-Hydroxytetracosapentaenoyl-CoA + NAD+ <=> (6Z,9Z,12Z,15Z,18Z)-3-Oxotetracosapentaenoyl-CoA + NADH + H+ (R07952, EC 1.1.1.-). Catalysed by (3R)-3-hydroxyacyl-CoA dehydrogenase / 3a,7a,12a-trihydroxy-5b-cholest-24-enoyl-CoA hydratase / enoyl-CoA hydratase 2: 125025607.
8. (6Z,9Z,12Z,15Z,18Z)-3-Oxotetracosapentaenoyl-CoA => (4Z,7Z,10Z,13Z,16Z)-Docosapentaenoyl-CoA. (4Z,7Z,10Z,13Z,16Z)-Docosapentaenoyl-CoA + Acetyl-CoA <=> CoA + (6Z,9Z,12Z,15Z,18Z)-3-Oxotetracosapentaenoyl-CoA (R07953, EC 2.3.1.176). Catalysed by sterol carrier protein 2: ScpX.

Further reactions:
(4Z,7Z,10Z,13Z,16Z,19Z)-Docosahexaenoyl-CoA => (4Z,7Z,10Z,13Z,16Z,19Z)-Docosahexaenoic acid. (4Z,7Z,10Z,13Z,16Z,19Z)-Docosahexaenoyl-CoA + H2O <=> CoA + (4Z,7Z,10Z,13Z,16Z,19Z)-Docosahexaenoic acid (R08180, EC 3.1.2.2). Catalysed by acyl-coenzyme A thioesterase 1/2/4: 125033018, 125041175.
Palmitoyl-CoA => Hexadecanoic acid. Palmitoyl-CoA + H2O <=> CoA + Hexadecanoic acid (R01274, EC 3.1.2.2). Catalysed by acyl-coenzyme A thioesterase 1/2/4: 125033018, 125041175.
Palmitoyl-CoA => 3-Oxostearoyl-CoA + CO2 + CoA. Malonyl-CoA + Palmitoyl-CoA <=> 3-Oxostearoyl-CoA + CoA + CO2 (R07758, EC 2.3.1.199). Catalysed by elongation of very long chain fatty acids protein 6: Baldspot (125038209).
3-Oxostearoyl-CoA + NADPH + H+ => NADP+ + 3-Hydroxyoctadecanoyl-CoA. 3-Oxostearoyl-CoA + NADPH + H+ <=> 3-Hydroxyoctadecanoyl-CoA + NADP+ (R07759, EC 1.1.1.330). Catalysed by 17beta-estradiol 17-dehydrogenase / very-long-chain 3-oxoacyl-CoA reductase: spidey (125036143).
3-Hydroxyoctadecanoyl-CoA => (2E)-Octadecenoyl-CoA. 3-Hydroxyoctadecanoyl-CoA <=> (2E)-Octadecenoyl-CoA + H2O (R07760, EC 4.2.1.134). Catalysed by very-long-chain (3R)-3-hydroxyacyl-CoA dehydratase: Hacd2 (125039613), Hacd1 (125043606).
NADPH + H+ + (2E)-Octadecenoyl-CoA => Stearoyl-CoA. (2E)-Octadecenoyl-CoA + NADPH + H+ <=> Stearoyl-CoA + NADP+ (R07761, EC 1.3.1.93). Catalysed by very-long-chain enoyl-CoA reductase: Sc2 (125025654).
Stearoyl-CoA => Oleoyl-CoA. Stearoyl-CoA + 2 Ferrocytochrome b5 + Oxygen + 2 H+ <=> Oleoyl-CoA + 2 Ferricytochrome b5 + 2 H2O (R02222, EC 1.14.19.1). Catalysed by stearoyl-CoA desaturase (Delta-9 desaturase): 125044196.
Oleoyl-CoA => (9Z)-Octadecenoic acid. Oleoyl-CoA + H2O <=> CoA + (9Z)-Octadecenoic acid (R08176, EC 3.1.2.2). Catalysed by acyl-coenzyme A thioesterase 1/2/4: 125033018, 125041175.
gamma-Linolenoyl-CoA => (6Z,9Z,12Z)-Octadecatrienoic acid. gamma-Linolenoyl-CoA + H2O <=> CoA + (6Z,9Z,12Z)-Octadecatrienoic acid (R08181, EC 3.1.2.2). Catalysed by acyl-coenzyme A thioesterase 1/2/4: 125033018, 125041175.
Linoleoyl-CoA => Linoleate. Linoleoyl-CoA + H2O <=> CoA + Linoleate (R08177, EC 3.1.2.2). Catalysed by acyl-coenzyme A thioesterase 1/2/4: 125033018, 125041175.
(9Z,12Z,15Z)-Octadecatrienoyl-CoA => (9Z,12Z,15Z)-Octadecatrienoic acid. (9Z,12Z,15Z)-Octadecatrienoyl-CoA + H2O <=> CoA + (9Z,12Z,15Z)-Octadecatrienoic acid (R08178, EC 3.1.2.2). Catalysed by acyl-coenzyme A thioesterase 1/2/4: 125033018, 125041175.
Stearoyl-CoA => Octadecanoic acid. Stearoyl-CoA + H2O <=> CoA + Octadecanoic acid (R08174, EC 3.1.2.2). Catalysed by acyl-coenzyme A thioesterase 1/2/4: 125033018, 125041175.
Eicosanoyl-CoA => Icosanoic acid. Eicosanoyl-CoA + H2O <=> CoA + Icosanoic acid (R08175, EC 3.1.2.2). Catalysed by acyl-coenzyme A thioesterase 1/2/4: 125033018, 125041175.
(5Z,8Z,11Z,14Z,17Z)-Icosapentaenoyl-CoA => (5Z,8Z,11Z,14Z,17Z)-Icosapentaenoic acid. (5Z,8Z,11Z,14Z,17Z)-Icosapentaenoyl-CoA + H2O <=> CoA + (5Z,8Z,11Z,14Z,17Z)-Icosapentaenoic acid (R08179, EC 3.1.2.2). Catalysed by acyl-coenzyme A thioesterase 1/2/4: 125033018, 125041175.
8,11,14-Eicosatrienoyl-CoA => Dihomo-gamma-linolenate. 8,11,14-Eicosatrienoyl-CoA + H2O <=> CoA + Dihomo-gamma-linolenate (R08182, EC 3.1.2.2). Catalysed by acyl-coenzyme A thioesterase 1/2/4: 125033018, 125041175.
Arachidonyl-CoA => Arachidonate. Arachidonyl-CoA + H2O <=> CoA + Arachidonate (R08183, EC 3.1.2.2). Catalysed by acyl-coenzyme A thioesterase 1/2/4: 125033018, 125041175.
Palmitoyl-CoA => Palmitoleoyl-CoA. Palmitoyl-CoA + 2 Ferrocytochrome b5 + Oxygen + 2 H+ <=> Palmitoleoyl-CoA + 2 Ferricytochrome b5 + 2 H2O (R12173, EC 1.14.19.1). Catalysed by stearoyl-CoA desaturase (Delta-9 desaturase): 125044196.

Other genes on the map:
125046682: elongation of very long chain fatty acids protein 4-like isoform X1 [K10249; EC 2.3.1.199]

Modules complete in this genome:
Fatty acid elongation in endoplasmic reticulum (M00415)
beta-Oxidation, peroxisome, VLCFA (M00861)
